Organism: Fragaria vesca
Source: MapMan bin assignment (PLAZA 5.0)

Genes assigned to this bin (5):
FvH4_4g23350, FvH4_6g08110, FvH4_6g40584, FvH4_6g40710, FvH4_6g52720

MapMan bin: Carbohydrate metabolism > oxidative pentose phosphate pathway > oxidative phase > glucose-6-phosphate dehydrogenase
Identifier: 3.9.1.1
Parent bin: Carbohydrate metabolism > oxidative pentose phosphate pathway > oxidative phase
